One subsystem of EMBL GEMs Mycoplasma bovigenitalium 51080, a genome-scale metabolic model of Mycoplasma bovigenitalium 51080: 7 reactions and 2 genes.
The model file names no subsystems; reactions are grouped by the subsystem or pathway that their identifiers have in BiGG, VMH, KEGG or MetaCyc, so a group may be only a fragment of its pathway.

1. 3  nucleotidase  3  AMP, EC 3.1.3.6
   H2O + 3'-AMP => Adenosine + Phosphate  (cytosol)
   Genes: WP_004420656.1

2. 3  nucleotidase  3  UMP, EC 3.1.3.6
   H2O + 3'-UMP => Phosphate + Uridine  (cytosol)
   Genes: WP_004420656.1

3. 3  nucleotidase  3  cMP, EC 3.1.3.6
   H2O + 3'-cmp => Cytidine + Phosphate  (cytosol)
   Genes: WP_004420656.1

4. 3  nucleotidase  guanosine 3  phosphate, EC 3.1.3.6
   H2O + 3'-GMP => Guanosine + Phosphate  (cytosol)
   Genes: WP_004420656.1

5. Deoxycytidine kinase, EC 2.7.1.145, 2.7.1.213, 2.7.1.74
   ATP + Deoxycytidine => ADP + DCMP + H+  (cytosol)
   Genes: WP_004419005.1

6. NAD kinase  dGTP, EC 2.7.1.23
   DGTP + NAD+ => DGDP + H+ + NADP+  (cytosol)

7. NAD kinase  dCTP, EC 2.7.1.23
   DCTP + NAD+ => DCDP + H+ + NADP+  (cytosol)

Subsystem: Nucleotides and nucleic acids